Organism: Solanum lycopersicum
Source: MapMan bin assignment (PLAZA 5.0)

Genes assigned to this bin (10):
- Solyc05g051940.3
- LOC101252077 (uncharacterized LOC101252077)
- Solyc05g051950.1
- LOC101255101 (uncharacterized LOC101255101)
- Solyc05g051960.1
- Solyc04g073960.3
- Solyc02g063020.3
- Solyc12g057010.3
- LOC101247024 (uncharacterized LOC101247024)
- LOC101250178 (uncharacterized LOC101250178)

MapMan bin: Solute transport > carrier-mediated transport > MFS superfamily > solute transporter (UNE2)
Identifier: 24.2.2.17
Parent bin: Solute transport > carrier-mediated transport > MFS superfamily
